Carnitine metabolism in Pandoraea anhela

Class: Amine and polyamine metabolism. Proteins placed by automatic annotation (unreviewed entries).

Member: carnitine monooxygenase (EC 1.14.13.239). Genes: PAN31108_03653 (A0A5E4X511)
  (R)-carnitine + NADPH + O2 + H(+) = (3R)-3-hydroxy-4-oxobutanoate + trimethylamine + NADP(+) + H2O [RHEA:55368]
  (R)-carnitine + NADH + O2 + H(+) = (3R)-3-hydroxy-4-oxobutanoate + trimethylamine + NAD(+) + H2O [RHEA:55396]
Member: carnitine monooxygenase (EC 1.14.13.239). Genes: PAN31108_03651 (A0A5E4X5B1)
  (R)-carnitine + NADH + O2 + H(+) = (3R)-3-hydroxy-4-oxobutanoate + trimethylamine + NAD(+) + H2O [RHEA:55396]
  (R)-carnitine + NADPH + O2 + H(+) = (3R)-3-hydroxy-4-oxobutanoate + trimethylamine + NADP(+) + H2O [RHEA:55368]
